Complex: Predicted complex AKIRIN2-SPG21
Organism: Homo sapiens
Complex Portal accession: CPX-20515

Components:
- AKIRIN2 (Akirin-2, UniProt Q53H80)
- SPG21 (Maspardin, UniProt Q9NZD8)

hu.MAP: huMAP3_13718.1
Evidence: machine learning method evidence used in automatic assertion (ECO:0008004)